Glutathione biosynthesis in Aedes albopictus

Class: Sulfur metabolism. Proteins placed by automatic annotation (unreviewed entries).

Sub-pathway: glutathione from L-cysteine and L-glutamate
Step 1 of 2: glutamate--cysteine ligase (EC 6.3.2.2). Genes: A0A023EVH1
  L-cysteine + L-glutamate + ATP = gamma-L-glutamyl-L-cysteine + ADP + phosphate + H(+) [RHEA:13285]

Not placed at a step:
Other members. Genes: A0A023EN86
